Pathway: Monobactam biosynthesis - Microbacterium resistens
KEGG pathway mrn00261
Organism: Microbacterium resistens (Prokaryotes > Bacteria > Actinomycetota > Microbacterium)
Derived from the reference map by orthology, which does not show that the pathway is active here.
Class: Metabolism > Biosynthesis of other secondary metabolites

Reactions
* L-Aspartate => 4-Phospho-L-aspartate. ATP + L-Aspartate <=> ADP + 4-Phospho-L-aspartate (R00480, EC 2.7.2.4). Catalysed by aspartate kinase: K8F61_18355.
* Sulfate => Adenylyl sulfate. ATP + Sulfate <=> Diphosphate + Adenylyl sulfate (R00529, EC 2.7.7.4). Catalysed by sulfate adenylyltransferase subunit 1: K8F61_14630; sulfate adenylyltransferase subunit 2: K8F61_14635.
* Pyruvate + L-Aspartate 4-semialdehyde => (2S,4S)-4-Hydroxy-2,3,4,5-tetrahydrodipicolinate. L-Aspartate 4-semialdehyde + Pyruvate <=> (2S,4S)-4-Hydroxy-2,3,4,5-tetrahydrodipicolinate + H2O (R10147, EC 4.3.3.7). Catalysed by 4-hydroxy-tetrahydrodipicolinate synthase: dapA (K8F61_06860).
* (2S,4S)-4-Hydroxy-2,3,4,5-tetrahydrodipicolinate => 2,3,4,5-Tetrahydrodipicolinate. 2,3,4,5-Tetrahydrodipicolinate + NAD+ + H2O <=> (2S,4S)-4-Hydroxy-2,3,4,5-tetrahydrodipicolinate + NADH + H+ (R04198, EC 1.17.1.8). Catalysed by 4-hydroxy-tetrahydrodipicolinate reductase: dapB (K8F61_06925).
* (2S,4S)-4-Hydroxy-2,3,4,5-tetrahydrodipicolinate => 2,3,4,5-Tetrahydrodipicolinate. 2,3,4,5-Tetrahydrodipicolinate + NADP+ + H2O <=> (2S,4S)-4-Hydroxy-2,3,4,5-tetrahydrodipicolinate + NADPH + H+ (R04199, EC 1.17.1.8). Catalysed by 4-hydroxy-tetrahydrodipicolinate reductase: dapB.

Other genes on the map
* K8F61_18370: aspartate-semialdehyde dehydrogenase [K00133; EC 1.2.1.11]
